Carbohydrate-active enzymes of one genome, by CAZy family (locus or protein name [GenBank protein]).
Glycoside Hydrolases (GH) in 32 proteins; GlycosylTransferases (GT) in 28 proteins; Carbohydrate Esterases (CE) in 2 proteins; Carbohydrate-Binding Modules (CBM) in 10 proteins

GH2 (3): EB776_00410 [AZQ99895.1]; EB776_10030 [AZR01600.1]; EB776_01750 [AZR00129.1]
GH3 (1): EB776_01760 [AZR00131.1]
GH13 (9): EB776_01135 [AZR00027.1]; EB776_00275 [AZQ99874.1]; EB776_01130 (TreS) [AZR00026.1]; EB776_02925 (TreY) [AZR00344.1]; EB776_06485 [AZR00979.1]; EB776_01090 [AZR00018.1]; EB776_06275 [AZR00941.1]; EB776_09140 [AZR01449.1]; EB776_06505 [AZR00983.1]
GH16 (1): EB776_08870 [AZR01407.1]
GH20+CBM32 (1): EB776_10025 [AZR01599.1]
GH29 (1): EB776_07930 [AZR01238.1]
GH31 (1): EB776_06280 [AZR00942.1]
GH33 (1): EB776_05110 [AZR00725.1]
GH33+GH123+CBM32 (1): EB776_07725 [AZR01201.1]
GH36 (1): EB776_08850 [AZR01403.1]
GH77 (1): EB776_01620 (MalQ) [AZR00110.1]
GH112 (1): EB776_07985 (GnpA) [AZR01248.1]
GH123 (1): EB776_07355 [AZR01132.1]
GH136 (1): EB776_06160 [AZR00920.1]
GT2 (12): EB776_01555 [AZR00100.1]; EB776_01540 [AZR00097.1]; EB776_06110 [AZR00912.1]; EB776_00850 (fragment) [AZQ99974.1]; EB776_09020 [AZR01430.1]; EB776_01525 [AZR00094.1]; EB776_03300 [AZR00411.1]; EB776_06095 [AZR00909.1]; EB776_06115 [AZR00913.1]; EB776_01565 [AZR00102.1]; EB776_05960 [AZR00885.1]; EB776_06010 [AZR00894.1]
GT4 (8): EB776_06055 [AZR00901.1]; EB776_06065 [AZR00903.1]; EB776_03685 (GlgA) [AZR00473.1]; EB776_04600 [AZR00636.1]; EB776_06000 [AZR00892.1]; EB776_01510 [AZR00091.1]; EB776_02995 [AZR00353.1]; EB776_06040 [AZR00898.1]
GT28 (1): EB776_02345 (MurG) [AZR00239.1]
GT35 (1): EB776_01165 [AZR00032.1]
GT39 (1): EB776_06830 [AZR01039.1]
GT51 (2): EB776_09155 [AZR01450.1]; EB776_08380 [AZR01320.1]
GT119 (2): EB776_02340 [AZR00238.1]; EB776_08560 [AZR01348.1]
GTnc (1): EB776_06015 [AZR01768.1]
CE9 (1): EB776_00830 [AZQ99971.1]
CE14 (1): EB776_06620 (McA) [AZR01001.1]
CBM32+GH101+CBM32 (1): EB776_01215 [AZR00042.1]
CBM32+GH20+CBM32 (1): EB776_01220 [AZR00043.1]
CBM48+GH13 (4): EB776_01120 (GlgB) [AZR00024.1]; EB776_02930 (GlgX) [AZR00345.1]; EB776_01175 (GlgX) [AZR00034.1]; EB776_02920 (TreZ) [AZR00343.1]
CBM50 (1): EB776_00710 [AZQ99948.1]
CBM50+CBM50+CBM50+GH23 (1): EB776_02780 [AZR00320.1]

The entry described above is Trueperella pyogenes TP1.